# ATP5F1B
Organism: Homo sapiens

Predicted complexes listed under this subunit:
1. ATP5F1B, SUMO4 [hu.MAP]
2. ATP5F1B, ATP5MC3, ATP5F1E [hu.MAP3]